# Protein biosynthesis > ribosome biogenesis > small ribosomal subunit (SSU) > SSU processome > pre-40S ribosomal subunit nuclear assembly > assembly factor (NOC4)

Organism: Capsicum annuum
Source: MapMan bin assignment (PLAZA 5.0)

Genes assigned to this bin (2):
- CAN.G765.24
- CAN.G397.37

Identifier: 17.1.3.2.1.13
Parent bin: Protein biosynthesis > ribosome biogenesis > small ribosomal subunit (SSU) > SSU processome > pre-40S ribosomal subunit nuclear assembly
